A KEGG organism pathway
Organism: Chitinophaga horti (Prokaryotes > Bacteria > Bacteroidota > Chitinophaga)
Projected from a reference pathway through KEGG orthologs, so not all of it need apply to this organism.
Only part of this genome's gene assignments is listed here.

[Genes]
- MKQ68_25040: RNA polymerase sigma factor RpoD/SigA [K03086]
- rpoN (MKQ68_22775): RNA polymerase sigma-54 factor [K03092]

This pathway is Flagellar assembly - Chitinophaga horti.
KEGG pathway chor02040
Class: Cellular Processes > Cell motility
